# Bacterial secretion system - Butyrate-producing bacterium SS3/4
KEGG pathway bprs03070
Organism: Butyrate-producing bacterium SS3/4 (Prokaryotes > Bacteria > Clostridia > unclassified Eubacteriales)
Projected from a reference pathway through KEGG orthologs, so not all of it need apply to this organism.
Class: Environmental Information Processing > Membrane transport

Genes
CK3_10360: protein translocase subunit secF/protein translocase subunit secD [K12257]
CK3_10510: protein translocase subunit secE/sec61 gamma [K03073]
CK3_19430: protein translocase subunit secY/sec61 alpha [K03076]
CK3_10380: protein translocase subunit yajC [K03210]
CK3_06560: membrane protein insertase, YidC/Oxa1 family, C-terminal domain [K03217]
CK3_19080: protein translocase subunit secA [K03070; EC 7.4.2.8]
CK3_27530: signal recognition particle-docking protein FtsY [K03110]
CK3_25470: signal recognition particle protein [K03106; EC 3.6.5.4]
